EMBL GEMs Lactobacillus paracollinoides TMW 1 1994: Methionine Metabolism
Organism: Lactobacillus paracollinoides TMW 1 1994
23 reactions and 12 genes.
The model file names no subsystems; reactions are grouped by the subsystem or pathway that their identifiers have in BiGG, VMH, KEGG or MetaCyc, so a group may be only a fragment of its pathway.

1. Homoserine O trans acetylase, EC 2.3.1.31
   Acetyl-CoA + L-Homoserine ⇌ CoA + O Acetyl L homoserine  (cytosol)
   Genes: WP_065912494.1 or WP_065928413.1

2. O acetylhomoserine  thiol  lyase, EC 2.5.1.49
   Hydrogen sulfide + O Acetyl L homoserine → Acetate + H+ + L-Homocysteine  (cytosol)
   Genes: WP_054711250.1 or WP_065928413.1 or WP_065928456.1

3. Adenosylhomocysteinase, EC 3.3.1.1
   S-Adenosyl-L-homocysteine + H2O ⇌ Adenosine + L-Homocysteine  (cytosol)

4. Homocysteine S-methyltransferase, EC 2.1.1.10
   S-Adenosyl-L-methionine + L-Homocysteine → S-Adenosyl-L-homocysteine + H+ + L-Methionine  (cytosol)
   Genes: WP_065912651.1

5. S-adenosylhomocysteine nucleosidase, EC 3.2.2.9
   S-Adenosyl-L-homocysteine + H2O → Adenine + S-Ribosyl-L-homocysteine  (cytosol)
   Genes: WP_065902950.1

6. S-ribosylhomocysteine cleavage enzyme, EC 4.4.1.21
   S-Ribosyl-L-homocysteine → 4,5-dihydroxy-2,3-pentanedione + L-Homocysteine  (cytosol)
   Genes: WP_054711214.1

7. 4,5-dihydroxy-2,3-pentanedione cyclization (spontaneous)
   4,5-dihydroxy-2,3-pentanedione → (2R,4S)-2-methyl-2,4-dihydroxydihydrofuran-3-one  (cytosol)
   Genes: none (spontaneous)

8. (2R,4S)-2-methyl-2,3,3,4-tetrahydroxytetrahydrofuran synthesis (spontaneous)
   H2O + (2R,4S)-2-methyl-2,4-dihydroxydihydrofuran-3-one → (2R,4S)-2-methyl-2,3,3,4-tetrahydroxytetrahydrofuran  (cytosol)
   Genes: none (spontaneous)

9. Methionine synthase, EC 2.1.1.13
   5-Methyltetrahydrofolate + L-Homocysteine → H+ + L-Methionine + 5,6,7,8-Tetrahydrofolate  (cytosol)
   Genes: WP_065928422.1

10. Methionine adenosyltransferase, EC 2.5.1.6
   ATP + H2O + L-Methionine → S-Adenosyl-L-methionine + Phosphate + Diphosphate  (cytosol)
   Genes: WP_054706750.1

11. Methionine oxidation (spontaneous)
   Hydrogen peroxide + L-Methionine → H2O + L-Methionine Sulfoxide  (cytosol)
   Genes: none (spontaneous)

12. L-methionine-S-oxide reductase, EC 1.8.4.14
   L-Methionine Sulfoxide + Reduced thioredoxin → H2O + L-Methionine + Oxidized thioredoxin  (cytosol)
   Genes: WP_065912089.1

13. Methionine oxidation 2 (spontaneous)
   Hydrogen peroxide + L-Methionine → H2O + L-methionine-R-sulfoxide  (cytosol)
   Genes: none (spontaneous)

14. L-methionine-R-sulfoxide reductase, EC 1.8.4.14
   L-methionine-R-sulfoxide + Reduced thioredoxin → H2O + L-Methionine + Oxidized thioredoxin  (cytosol)
   Genes: WP_065912089.1

15. METS, EC 2.1.1.13
   5-Methyltetrahydrofolate + L-Homocysteine → L-Methionine + 5,6,7,8-Tetrahydrofolate  (cytosol)
   Genes: WP_065928422.1

16. Metb1, EC 2.5.1.48
   L-Cysteine + O Acetyl L homoserine → Acetate + L-Cystathionine + H+  (cytosol)
   Genes: WP_065928456.1

17. Cystathionine g lyase, EC 4.4.1.1
   L-Cystathionine + H2O → 2-Oxobutanoate + L-Cysteine + Ammonium  (cytosol)
   Genes: WP_065928456.1

18. O-succinylhomoserine lyase (L-cysteine), EC 2.5.1.48
   L-Cysteine + O-Succinyl-L-homoserine → L-Cystathionine + H+ + Succinate  (cytosol)
   Genes: WP_054711250.1 or WP_065928456.1

19. Cystathionine b-lyase, EC 4.4.1.8
   L-Cystathionine + H2O → L-Homocysteine + Ammonium + Pyruvate  (cytosol)
   Genes: WP_054711250.1 or WP_065912110.1

20. Homoserine O-succinyltransferase, EC 2.3.1.46
   L-Homoserine + Succinyl-CoA → CoA + O-Succinyl-L-homoserine  (cytosol)
   Genes: WP_065912494.1

21. O succinylhomoserine lyase  H2S, EC 2.5.1.-, 2.5.1.48
   Hydrogen sulfide + O-Succinyl-L-homoserine → L-Homocysteine + Succinate  (cytosol)
   Genes: WP_065928499.1

22. O-succinylhomoserine lyase (H2S), EC 2.5.1.48
   Hydrogen sulfide + O-Succinyl-L-homoserine → H+ + L-Homocysteine + Succinate  (cytosol)
   Genes: WP_065928413.1 or WP_065928456.1

23. O succinylhomoserine lyase  elimination   reversible, EC 4.2.99.9
   H2O + O-Succinyl-L-homoserine → 2-Oxobutanoate + H+ + Ammonium + Succinate  (cytosol)
   Genes: WP_065928456.1 or WP_065928499.1